Organism: Physcomitrium patens
Source: MapMan bin assignment (MapMan store resource 542)

Kleisin-like bridging component (1):
pp3c27_130v3.1

Ubiquitin ligase component (1):
pp3c20_10070v3.1

Component (1):
pp3c15_18480v3.1

MapMan bin: DNA damage response > homologous recombination repair (HR) > Smc5-Smc6 complex > NSE1-NSE3-NSE4 subcomplex
Identifier: 14.3.4.2
Parent bin: DNA damage response > homologous recombination repair (HR) > Smc5-Smc6 complex
Child terms with annotated genes: DNA damage response > homologous recombination repair (HR) > Smc5-Smc6 complex > NSE1-NSE3-NSE4 subcomplex > Kleisin-like bridging component NSE4 (1); DNA damage response > homologous recombination repair (HR) > Smc5-Smc6 complex > NSE1-NSE3-NSE4 subcomplex > ubiquitin ligase component NSE1 (1); DNA damage response > homologous recombination repair (HR) > Smc5-Smc6 complex > NSE1-NSE3-NSE4 subcomplex > component NSE3 (1)
